Valine, leucine, and isoleucine metabolism in Methyloceanibacter marginalis R 67177
Subsystem of EMBL GEMs Methyloceanibacter marginalis R 67177, a genome-scale metabolic model of Methyloceanibacter marginalis R 67177. It holds 14 reactions and 6 genes.
The model file names no subsystems; reactions are grouped by the subsystem or pathway that their identifiers have in BiGG, VMH, KEGG or MetaCyc, so a group may be only a fragment of its pathway.

1. 2-aceto-2-hydroxybutanoate synthase (ACHBS), EC 2.2.1.6
   2-Oxobutanoate + H+ + Pyruvate → (S)-2-Aceto-2-hydroxybutanoate + CO2  (cytosol)

2. Ketol-acid reductoisomerase (2-Acetolactate) (KARA2), EC 1.1.1.86
   (S)-2-Aceto-2-hydroxybutanoate + H+ + NADPH ⇌ (R)-2,3-Dihydroxy-3-methylpentanoate + NADP+  (cytosol)

3. Dihydroxy-acid dehydratase (2,3-dihydroxy-3-methylpentanoate) (DHAD2), EC 4.2.1.9
   (R)-2,3-Dihydroxy-3-methylpentanoate → (S)-3-Methyl-2-oxopentanoate + H2O  (cytosol)
   Genes: WP_069623952.1

4. Isoleucine transaminase (ILETA), EC 2.6.1.42
   2-Oxoglutarate + L-Isoleucine ⇌ (S)-3-Methyl-2-oxopentanoate + L-Glutamate  (cytosol)
   Genes: WP_069624738.1

5. Leucine transaminase (irreversible) (LEUTAi), EC 2.6.1.67
   4-Methyl-2-oxopentanoate + L-Glutamate → 2-Oxoglutarate + L-Leucine  (cytosol)
   Genes: WP_069624738.1

6. Valine transaminase (VALTA), EC 2.6.1.6
   2-Oxoglutarate + L-Valine ⇌ 3-Methyl-2-oxobutanoate + L-Glutamate  (cytosol)
   Genes: WP_069624738.1

7. 2-isopropylmalate synthase (IPPS), EC 2.3.3.13
   3-Methyl-2-oxobutanoate + Acetyl-CoA + H2O → 3-Carboxy-3-hydroxy-4-methylpentanoate + CoA + H+  (cytosol)
   Genes: WP_069625108.1

8. 2-isopropylmalate hydratase (IPPMIb), EC 4.2.1.33
   2-Isopropylmaleate + H2O ⇌ 3-Carboxy-3-hydroxy-4-methylpentanoate  (cytosol)
   Genes: WP_069624708.1 or (WP_069624699.1 and WP_069624708.1)

9. Acetolactate synthase (ACLS), EC 2.2.1.6
   H+ + 2 Pyruvate → (S)-2-Acetolactate + CO2  (cytosol)

10. Ketol-acid reductoisomerase (2,3-dihydroxy-3-methylbutanoate) (KARA1), EC 1.1.1.86
   (R)-2,3-Dihydroxy-3-methylbutanoate + NADP+ ⇌ (S)-2-Acetolactate + H+ + NADPH  (cytosol)

11. Dihydroxy-acid dehydratase (2,3-dihydroxy-3-methylbutanoate) (DHAD1), EC 4.2.1.9
   (R)-2,3-Dihydroxy-3-methylbutanoate → 3-Methyl-2-oxobutanoate + H2O  (cytosol)
   Genes: WP_069623952.1

12. 3-isopropylmalate dehydrogenase (IPMD), EC 1.1.1.85
   3-Carboxy-2-hydroxy-4-methylpentanoate + NAD+ → 3-Carboxy-4-methyl-2-oxopentanoate + H+ + NADH  (cytosol)
   Genes: WP_069624697.1

13. 2-Oxo-4-methyl-3-carboxypentanoate decarboxylation (OMCDC), EC 1.1.1.85
   3-Carboxy-4-methyl-2-oxopentanoate + H+ → 4-Methyl-2-oxopentanoate + CO2  (cytosol)
   Genes: none (spontaneous)

14. 3-isopropylmalate dehydratase (IPPMIa), EC 4.2.1.33
   3-Carboxy-2-hydroxy-4-methylpentanoate ⇌ 2-Isopropylmaleate + H2O  (cytosol)
   Genes: WP_069624708.1 or (WP_069624699.1 and WP_069624708.1)